Protoporphyrin-IX biosynthesis in Acidihalobacter ferrooxydans

Class: Porphyrin-containing compound metabolism. Proteins placed by automatic annotation (unreviewed entries).

Sub-pathway: 5-aminolevulinate from L-glutamyl-tRNA(Glu)
Step 1 of 2: glutamyl-tRNA reductase (EC 1.2.1.70). Genes: hemA (BW247_07260, A0A1P8UGM4)
  (S)-4-amino-5-oxopentanoate + tRNA(Glu) + NADP(+) = L-glutamyl-tRNA(Glu) + NADPH + H(+) [RHEA:12344]
Step 2 of 2: glutamate-1-semialdehyde 2,1-aminomutase (EC 5.4.3.8). Genes: hemL (BW247_01310, A0A1P8UDL8)
  (S)-4-amino-5-oxopentanoate = 5-aminolevulinate [RHEA:14265]

Sub-pathway: coproporphyrinogen-III from 5-aminolevulinate
Step 1 of 4: porphobilinogen synthase (EC 4.2.1.24). Genes: BW247_15740 (A0A1P8UKK5)
  2 5-aminolevulinate = porphobilinogen + 2 H2O + H(+) [RHEA:24064]
Step 2 of 4: hydroxymethylbilane synthase (EC 2.5.1.61). Genes: hemC (BW247_00080, A0A1P8UD36)
  4 porphobilinogen + H2O = hydroxymethylbilane + 4 NH4(+) [RHEA:13185]
Step 3 of 4: uroporphyrinogen-III synthase (EC 4.2.1.75). Genes: BW247_00075 (A0A1P8UCW4)
  hydroxymethylbilane = uroporphyrinogen III + H2O [RHEA:18965]
Step 4 of 4: uroporphyrinogen decarboxylase (EC 4.1.1.37). Genes: hemE (BW247_15460, A0A1P8UKF5)
  uroporphyrinogen III + 4 H(+) = coproporphyrinogen III + 4 CO2 [RHEA:19865]

Sub-pathway: protoporphyrinogen-IX from coproporphyrinogen-III (AdoMet route)
Step 1 of 1: coproporphyrinogen dehydrogenase (EC 1.3.98.3). Genes: BW247_03145 (A0A1P8UEC9)
  coproporphyrinogen III + 2 S-adenosyl-L-methionine = protoporphyrinogen IX + 2 5'-deoxyadenosine + 2 L-methionine + 2 CO2 [RHEA:15425]

Sub-pathway: protoporphyrinogen-IX from coproporphyrinogen-III (O2 route)
Step 1 of 1: coproporphyrinogen oxidase (EC 1.3.3.3). Genes: hemF (BW247_15745, A0A1P8UKI7)
  coproporphyrinogen III + O2 + 2 H(+) = protoporphyrinogen IX + 2 CO2 + 2 H2O [RHEA:18257]
